Lelliottia_amnigena_S3_bc3_testmultiplegenomes (TheMEMOLab/SalmonMicrobialGenomeAtlas_SMGA): Porphyrin and chlorophyll metabolism
Organism: Lelliottia amnigena
22 reactions and 14 genes.
The model file names no subsystems; reactions are grouped by the subsystem or pathway that their identifiers have in BiGG, VMH, KEGG or MetaCyc, so a group may be only a fragment of its pathway.

- 2 5-Amino-4-oxopentanoate -> 2 H2O + H+ + Porphobilinogen in the cytosol. 5 aminolevulinate hydro lyase adding 5 aminolevulinate and cyclizing porphobilinogen forming (EC 4.2.1.24), encoded by Lelliottia_amnigena_S3_bc3__testmultiplegenomes.RAST.CDS.3423.
- H2O + 4 Porphobilinogen -> 4 Ammonium + Hydroxymethylbilane in the cytosol. porphobilinogen 4 2 carboxyethyl 3 carboxymethylpyrrol 2 ylmethyltransferase hydrolysing (EC 2.5.1.61, 4.3.1.8), encoded by Lelliottia_amnigena_S3_bc3__testmultiplegenomes.RAST.CDS.2335.
- Hydroxymethylbilane <-> H2O + Uroporphyrinogen III in the cytosol. Hydroxymethylbilane hydro lyasecyclizing (EC 4.2.1.75), encoded by Lelliottia_amnigena_S3_bc3__testmultiplegenomes.RAST.CDS.2336.
- 4 H+ + Uroporphyrinogen III -> 4 CO2 + Coproporphyrinogen III in the cytosol. Uroporphyrinogen III carboxy lyase (EC 4.1.1.37), encoded by Lelliottia_amnigena_S3_bc3__testmultiplegenomes.RAST.CDS.2776.
- 2 H+ + O2 + Coproporphyrinogen III -> 2 H2O + 2 CO2 + Protoporphyrinogen IX in the cytosol. Coproporphyrinogen oxygen oxidoreductasedecarboxylating (EC 1.3.3.3), encoded by Lelliottia_amnigena_S3_bc3__testmultiplegenomes.RAST.CDS.1146.
- 2 S-Adenosyl-L-methionine + Coproporphyrinogen III -> 2 CO2 + 2 L-Methionine + Protoporphyrinogen IX + 2 5'-Deoxyadenosine in the cytosol. coproporphyrinogen III S adenosyl L methionine oxidoreductasedecarboxylating (EC 1.3.98.3, 1.3.99.22), encoded by Lelliottia_amnigena_S3_bc3__testmultiplegenomes.RAST.CDS.2476.
- ATP + Cob(I)alamin -> Inorganic triphosphate + Adenosylcobalamin in the cytosol. ATP cobIalamin Co beta adenosyltransferase (EC 2.5.1.17), encoded by Lelliottia_amnigena_S3_bc3__testmultiplegenomes.RAST.CDS.275.
- 5-Amino-4-oxopentanoate <-> L-Glutamate 1-semialdehyde in the cytosol. S 4 Amino 5 oxopentanoate 4 5 aminomutase (EC 5.4.3.8), encoded by Lelliottia_amnigena_S3_bc3__testmultiplegenomes.RAST.CDS.3313.
- 2 H+ + Siroheme <-> Fe2+ + Sirohydrochlorin in the cytosol. S Adenosyl L methionine uroporphyrin III C methyltransferase (EC 4.99.1.4), encoded by Lelliottia_amnigena_S3_bc3__testmultiplegenomes.RAST.CDS.2117.
- 4 H+ + O2 + 4 Fe2+ -> 2 H2O + 4 Iron (Fe3+) in the cytosol. FeII oxygen oxidoreductase (EC 1.16.3.1), encoded by Lelliottia_amnigena_S3_bc3__testmultiplegenomes.RAST.CDS.2073.
- Fe2+ + Protoporphyrin <-> 2 H+ + Protoheme in the cytosol. protoheme ferro lyase protoporphyrin forming (EC 4.99.1.1), encoded by Lelliottia_amnigena_S3_bc3__testmultiplegenomes.RAST.CDS.4156 or Lelliottia_amnigena_S3_bc3__testmultiplegenomes.RAST.CDS.3558.
- H2O + Protoheme + Farnesyl diphosphate -> H+ + Diphosphate + Heme O in the cytosol. protoheme IX farnesyltransferase (EC 2.5.1.-), encoded by Lelliottia_amnigena_S3_bc3__testmultiplegenomes.RAST.CDS.3482.
- Nicotinamide adenine dinucleotide + Dihydrosirohydrochlorin <-> 2 H+ + Nicotinamide adenine dinucleotide - reduced + Sirohydrochlorin in the cytosol. S Adenosyl L methionine uroporphyrin III C methyltransferase (EC 1.3.1.76), encoded by Lelliottia_amnigena_S3_bc3__testmultiplegenomes.RAST.CDS.2117.
- Nicotinate D-ribonucleotide + 5,6-Dimethylbenzimidazole -> H+ + Nicotinate + N1-(5-Phospho-alpha-D-ribosyl)-5,6-dimethylbenzimidazole in the cytosol. Nicotinate nucleotide dimethylbenzimidazole phospho D ribosyltransferase (EC 2.4.2.21), encoded by unknown gene.
- H2O + N1-(5-Phospho-alpha-D-ribosyl)-5,6-dimethylbenzimidazole -> Phosphate + N1-(alpha-D-ribosyl)-5,6-dimethylbenzimidazole in the cytosol. R04594 (EC 3.1.3.73), encoded by unknown gene.
- N1-(alpha-D-ribosyl)-5,6-dimethylbenzimidazole + Adenosine-GDP-cobinamide -> H+ + GMP + Adenosylcobalamin in the cytosol. R05223 (EC 2.7.8.26), encoded by unknown gene.
- 4 H+ + Uroporphyrinogen I(8-) -> 4 CO2 + Coproporphyrinogen I in the cytosol. Uroporphyrinogen I carboxy lyase (EC 4.1.1.37), encoded by Lelliottia_amnigena_S3_bc3__testmultiplegenomes.RAST.CDS.2776.
- ATP + H+ + Cob(I)yrinate a,c diamide -> Inorganic triphosphate + Adenosyl cobyrinate diamide in the cytosol. ATP cobIyrinic acid a c diamide Cobeta adenosyltransferase (EC 2.5.1.17), encoded by Lelliottia_amnigena_S3_bc3__testmultiplegenomes.RAST.CDS.275.
- ATP + H+ + Cobinamide -> Inorganic triphosphate + Adenosyl cobinamide in the cytosol. ATP cobinamide Cobeta adenosyltransferase (EC 2.5.1.17), encoded by Lelliottia_amnigena_S3_bc3__testmultiplegenomes.RAST.CDS.275.
- ATP + Adenosyl cobinamide -> H+ + ADP + Adenosyl cobinamide phosphate in the cytosol. R05221 (EC 2.7.1.156), encoded by Lelliottia_amnigena_S3_bc3__testmultiplegenomes.RAST.CDS.4245.
- GTP + Adenosyl cobinamide phosphate -> H+ + Diphosphate + Adenosine-GDP-cobinamide in the cytosol. R05222 (EC 2.7.7.62), encoded by unknown gene.
- GTP + Adenosyl cobinamide -> H+ + GDP + Adenosyl cobinamide phosphate in the cytosol. R06558 (EC 2.7.1.156), encoded by Lelliottia_amnigena_S3_bc3__testmultiplegenomes.RAST.CDS.4245.